Organism: Escherichia coli O139:H28 str. E24377A. Proteins placed by automatic annotation (unreviewed entries).

Sub-pathway: GDP-L-fucose from GDP-alpha-D-mannose
Step 2 of 2: GDP-L-fucose synthase (EC 1.1.1.271). Genes: fcl (EcE24377A_2345, A7ZNM6)
  GDP-beta-L-fucose + NADP(+) = GDP-4-dehydro-alpha-D-rhamnose + NADPH + H(+) [RHEA:18885]

Pathway: GDP-L-fucose biosynthesis via de novo pathway (nucleotide-sugar biosynthesis) in Escherichia coli O139:H28 str. E24377A.
